# Yarrowia lipolytica CLIB89(W29)

Carbohydrate-active enzymes of this genome, by CAZy family (locus or protein name [GenBank protein]).
Taxonomy ID: 4952
Lineage: cellular organisms; Eukaryota; Opisthokonta; Fungi; Dikarya; Ascomycota; saccharomyceta; Saccharomycotina; Dipodascomycetes; Dipodascales; Dipodascales incertae sedis; Yarrowia
Glycoside Hydrolases (GH) in 54 proteins; GlycosylTransferases (GT) in 60 proteins; Carbohydrate Esterases (CE) in 2 proteins; Auxiliary Activitys (AA) in 10 proteins; Carbohydrate-Binding Modules (CBM) in 8 proteins

GH3
  YALI1_E23994g [AOW05688.1]
  YALI1_F02592g [AOW06499.1]
  YALI1_F21504g [AOW07253.1]
  YALI1_B18845g [AOW01686.1]
  YALI1_D22997g [AOW04256.1]
  YALI1_B18887g [AOW01688.1]
GH5
  YALI1_E40502g [AOW06372.1]
  YALI1_B15151g [AOW01550.1]
  YALI1_F08075g [AOW06699.1]
  YALI1_E07471g [AOW05030.1]
GH13
  YALI1_C09072g [AOW02445.1]
GH13+GH133
  YALI1_A20063g [AOW00868.1]
GH15
  YALI1_E06056g [AOW04978.1]
GH16
  YALI1_C02248g [AOW02203.1]
  YALI1_C13453g [AOW02593.1]
  YALI1_E29481g [AOW05925.1]
  YALI1_C19943g [AOW02859.1]
GH17
  YALI1_E25163g [AOW05739.1]
  YALI1_F17788g [AOW07123.1]
  YALI1_B05024g [AOW01175.1]
  YALI1_A11182g [AOW00513.1]
  YALI1_D26263g [AOW04382.1]
GH18
  YALI1_A02198g [AOW00152.1]
  YALI1_F06904g [AOW06657.1]
GH18+CBM19
  YALI1_D28351g [AOW04459.1]
GH31
  YALI1_B08650g [AOW01317.1]
GH37
  YALI1_D19108g [AOW04114.1]
GH38
  YALI1_D27637g [AOW04433.1]
GH47
  YALI1_D25472g [AOW04352.1]
  YALI1_D16047g [AOW03994.1]
  YALI1_D21424g [AOW04193.1]
GH63
  YALI1_F19899g [AOW07198.1]
GH65
  YALI1_E09241g [AOW05090.1]
GH72
  YALI1_D06131g [AOW03590.1]
  YALI1_A03837g [AOW00220.1]
  YALI1_C08922g (fragment) [AOW02438.1]
GH72+CBM43
  YALI1_D07729g [AOW03651.1]
GH76
  YALI1_A21477g [AOW00929.1]
  YALI1_B17990g [AOW01651.1]
  YALI1_F24929g [AOW07388.1]
  YALI1_F28915g [AOW07537.1]
  YALI1_A20995g [AOW00907.1]
  YALI1_D03091g [AOW03485.1]
GH78
  YALI1_D24918g [AOW04326.1]
GH81
  YALI1_C16932g [AOW02730.1]
  YALI1_B23300g [AOW01861.1]
  YALI1_A06873g [AOW00352.1]
GH125
  YALI1_E25640g [AOW05760.1]
GH132
  YALI1_C14738g [AOW02640.1]
  YALI1_E39796g [AOW06344.1]
GHnc
  YALI1_D09566g [AOW03731.1]
  YALI1_B03644g [AOW01120.1]
GT1
  YALI1_D23067g [AOW04257.1]
  YALI1_E39395g [AOW06331.1]
  YALI1_B15180g [AOW01551.1]
GT2
  YALI1_D07696g [AOW03650.1]
  YALI1_E26181g [AOW05782.1]
  YALI1_C33406g [AOW03352.1]
  YALI1_B21313g [AOW01788.1]
  YALI1_D34288g [AOW04661.1]
  YALI1_D04055g [AOW03519.1]
  YALI1_D08050g [AOW03662.1]
  YALI1_E13223g [AOW05233.1]
  YALI1_F36415g [AOW07845.1]
GT3
  YALI1_F24667g [AOW07378.1]
GT4
  YALI1_E31154g [AOW05985.1]
  YALI1_A21509g [AOW00931.1]
  YALI1_E37764g [AOW06258.1]
  YALI1_D11015g [AOW03785.1]
GT8
  YALI1_F12176g [AOW06868.1]
  YALI1_B22259g [AOW01821.1]
  YALI1_C29104g [AOW03181.1]
GT15
  YALI1_E02413g [AOW04828.1]
  YALI1_B02637g [AOW01085.1]
  YALI1_D36161g [AOW04729.1]
  YALI1_A06229g [AOW00320.1]
  YALI1_F33246g [AOW07710.1]
GT20
  YALI1_D17620g [AOW04058.1]
  YALI1_E17616g [AOW05421.1]
  YALI1_E36568g [AOW06212.1]
GT21
  YALI1_B13041g [AOW01472.1]
GT22
  YALI1_E34238g [AOW06110.1]
  YALI1_C02086g [AOW02197.1]
  YALI1_D05270g [AOW03560.1]
  YALI1_C03495g [AOW02241.1]
GT24
  YALI1_C17848g [AOW02772.1]
GT32
  YALI1_F10633g [AOW06798.1]
GT33
  YALI1_E40471g [AOW06371.1]
GT34
  YALI1_F23157g [AOW07312.1]
  YALI1_E15093g [AOW05314.1]
  YALI1_E30725g [AOW05968.1]
  YALI1_E01530g [AOW04789.1]
GT35
  YALI1_F06351g [AOW06640.1]
GT39
  YALI1_E18121g [AOW05440.1]
  YALI1_E07121g [AOW05017.1]
  YALI1_D13201g [AOW03883.1]
  YALI1_C32184g [AOW03303.1]
GT41
  YALI1_A10199g [AOW00483.1]
GT48
  YALI1_C01944g [AOW02192.1]
  YALI1_E25018g (fragment) [AOW05734.1]
GT50
  YALI1_A21970g [AOW00953.1]
GT57
  YALI1_A17622g [AOW00779.1]
  YALI1_D20985g [AOW04175.1]
GT58
  YALI1_E03846g [AOW04884.1]
GT59
  YALI1_B22410g [AOW01829.1]
GT62
  YALI1_E02799g [AOW04844.1]
  YALI1_C05264g [AOW02309.1]
  YALI1_B16477g [AOW01602.1]
GT66
  YALI1_B21423g [AOW01792.1]
GT71
  YALI1_A13649g [AOW00608.1]
GT76
  YALI1_F15403g [AOW07008.1]
GTnc
  YALI1_F30789g [AOW07608.1]
CE4
  YALI1_F38476g [AOW07928.1]
CE9
  YALI1_E23988g [AOW05687.1]
AA1
  YALI1_D08684g [AOW03688.1]
  YALI1_D09277g [AOW03715.1]
  YALI1_A21283g [AOW00922.1]
AA3
  YALI1_B18572g [AOW01674.1]
AA6
  YALI1_E17389g [AOW05411.1]
  YALI1_B09117g [AOW01336.1]
  YALI1_B09090g [AOW01335.1]
  YALI1_C26975g [AOW03102.1]
  YALI1_E20544g [AOW05539.1]
  YALI1_C26959g [AOW03101.1]
CBM18+GH16
  YALI1_B20378g [AOW01749.1]
CBM21
  YALI1_B13439g [AOW01485.1]
CBM48
  YALI1_F06544g [AOW06647.1]
  YALI1_E16950g [AOW05390.1]
  YALI1_C00503g [AOW02143.1]
  YALI1_F08683g [AOW06724.1]